TRNA-queuosine biosynthesis in Propionibacterium freudenreichii subsp. shermanii CIRM-BIA1

Class: tRNA modification. Proteins placed by automatic annotation (unreviewed entries).

Member: tRNA-guanosine(34) preQ1 transglycosylase (EC 2.4.2.29). Genes: tgt (PFREUD_08790, D7GCZ4)
  7-aminomethyl-7-carbaguanine + guanosine(34) in tRNA = 7-aminomethyl-7-carbaguanosine(34) in tRNA + guanine [RHEA:24104]
